A KEGG organism pathway
Organism: Anguilla anguilla (European eel) (Eukaryotes > Animals > Fishes > other Teleostei)
Projected from a reference pathway through KEGG orthologs, so not all of it need apply to this organism.

## Genes
  118219051: cystic fibrosis transmembrane conductance regulator-like [K05031; EC 5.6.1.6]
  cftr (118232125): cystic fibrosis transmembrane conductance regulator [K05031; EC 5.6.1.6]
  abcc8 (118215344): ATP-binding cassette sub-family C member 8 isoform X1 [K05032]
  abcc9 (118219252): ATP-binding cassette sub-family C member 9 isoform X1 [K05033]
  abca7 (118224515): phospholipid-transporting ATPase ABCA1 isoform X1 [K05641]
  118230978: phospholipid-transporting ATPase ABCA1-like isoform X1 [K05641]
  118231754: phospholipid-transporting ATPase ABCA1-like isoform X1 [K05641]
  abca2 (118237222): ATP-binding cassette sub-family A member 2 isoform X1 [K05642]
  abca3b (118216991): LOW QUALITY PROTEIN: ATP-binding cassette sub-family A member 3 [K05643]
  118225718: retinal-specific phospholipid-transporting ATPase ABCA4-like [K05644]
  118229163: retinal-specific phospholipid-transporting ATPase ABCA4-like isoform X1 [K05644]
  abca12 (118223275): uncharacterized protein abca12 [K05646]
  abca5 (118221656): ATP-binding cassette sub-family A member 5 [K05648]
  tap1 (118225073): antigen peptide transporter 1 isoform X1 [K05653; EC 7.4.2.14]
  tap2t (118221173): antigen peptide transporter 2 [K05654; EC 7.4.2.14]
  tap2a (118232953): antigen peptide transporter 2a isoform X1 [K05654; EC 7.4.2.14]
  abcb8 (118233740): mitochondrial potassium channel ATP-binding subunit isoform X1 [K05655]
  abcb9 (118237207): ATP-binding cassette sub-family B member 9 [K05656]
  abcb10 (118218175): ATP-binding cassette sub-family B member 10, mitochondrial isoform X1 [K05657]
  abcb4 (118211118): ATP-binding cassette, sub-family B (MDR/TAP), member 4 [K05658; EC 7.6.2.2]
  abcb5 (118208570): ATP-dependent translocase ABCB1 [K05660]
  abcb6a (118222837): ATP-binding cassette, sub-family B (MDR/TAP), member 6a [K05661]
  abcb7 (118223388): ATP-binding cassette sub-family B member 7, mitochondrial [K05662]
  118222192: bile salt export pump-like [K05664]
  118222701: bile salt export pump-like [K05664]
  118216555: multidrug resistance-associated protein 1-like [K05665; EC 7.6.2.3]
  abcc1 (118216556): multidrug resistance-associated protein 1 [K05665; EC 7.6.2.3]
  118219491: multidrug resistance-associated protein 1-like [K05665; EC 7.6.2.3]
  abcc2 (118218474): canalicular multispecific organic anion transporter 1 [K05666]
  abcc3 (118220723): canalicular multispecific organic anion transporter 2 isoform X1 [K05667]
  abcc5 (118208894): multidrug resistance-associated protein 5 isoform X1 [K05668]
  wu:fb13g09 (118224003): multidrug resistance-associated protein 5 [K05668]
  abcc12 (118227159): multidrug resistance-associated protein 9 isoform X1 [K05672]
  abcc4 (118214540): multidrug resistance-associated protein 4 [K05673]
  abcc10 (118220568): multidrug resistance-associated protein 7 [K05674]
  abcd1 (118207380): ATP-binding cassette sub-family D member 1 [K05675; EC 7.6.2.4]
  118218709: ATP-binding cassette sub-family D member 2-like [K05676; EC 7.6.2.4]
  abcd2 (118231408): ATP-binding cassette sub-family D member 2 [K05676; EC 7.6.2.4]
  abcd3a (118225136): ATP-binding cassette sub-family D member 3a isoform X1 [K05677; EC 7.6.2.4]
  118229662: ATP-binding cassette sub-family D member 3 isoform X1 [K05677; EC 7.6.2.4]
  abcd4 (118230337): ATP-binding cassette sub-family D member 4 isoform X1 [K05678; EC 7.6.2.8]
  118210347: ATP-binding cassette sub-family G member 1-like isoform X1 [K05679]
  118234821: ATP-binding cassette sub-family G member 1-like [K05679]
  118209001: ATP-binding cassette sub-family G member 4-like [K05680]
  abcg4a (118236149): ATP-binding cassette sub-family G member 4 [K05680]
  118221671: broad substrate specificity ATP-binding cassette transporter ABCG2-like [K05681]
  abcg2a (118230994): broad substrate specificity ATP-binding cassette transporter ABCG2a [K05681]
  abcg5 (118218416): ATP-binding cassette sub-family G member 5 [K05683]
  abcg8 (118218415): ATP-binding cassette sub-family G member 8 [K05684]

The pathway described above: ABC transporters - Anguilla anguilla (European eel)
KEGG pathway aang02010
Class: Environmental Information Processing > Membrane transport
